MapMan bin: Solute transport > carrier-mediated transport > CDF superfamily > CaCA family
Species: Amborella trichopoda
Database: MapMan bin assignment (PLAZA 5.0)
Identifier: 24.2.9.1
Parent bin: Solute transport > carrier-mediated transport > CDF superfamily
Child terms with annotated genes: Solute transport > carrier-mediated transport > CDF superfamily > CaCA family > cation antiporter (CAX) (3); Solute transport > carrier-mediated transport > CDF superfamily > CaCA family > cation:calcium cation exchanger (CCX) (2); Solute transport > carrier-mediated transport > CDF superfamily > CaCA family > magnesium cation:proton antiporter (MHX) (1); Solute transport > carrier-mediated transport > CDF superfamily > CaCA family > cation exchanger (NCL/EF-CAX) (1)

Solute transport > carrier-mediated transport > CDF superfamily > CaCA family > cation antiporter (CAX) (3):
ATR0618G376, ATR0626G394, ATR0006G088

Solute transport > carrier-mediated transport > CDF superfamily > CaCA family > cation:calcium cation exchanger (CCX) (2):
ATR0697G149, ATR0598G106

Solute transport > carrier-mediated transport > CDF superfamily > CaCA family > magnesium cation:proton antiporter (MHX) (1):
ATR0706G260

Solute transport > carrier-mediated transport > CDF superfamily > CaCA family > cation exchanger (NCL/EF-CAX) (1):
ATR0602G194
